Acetyl-CoA biosynthesis in Bacteroides caecimuris

Class: Metabolic intermediate biosynthesis. Proteins placed by automatic annotation (unreviewed entries).

Sub-pathway: acetyl-CoA from acetate
Step 1 of 2: acetate kinase (EC 2.7.2.1). Genes: ackA (A4V03_00530, A0A1C7GXE8)
  acetate + ATP = acetyl phosphate + ADP [RHEA:11352]
